Organism: Nocardioides iriomotensis. Proteins placed by automatic annotation (unreviewed entries).

Sub-pathway: S-adenosyl-L-methionine from L-methionine
Step 1 of 1: methionine adenosyltransferase (EC 2.5.1.6). Genes: metK (ETU37_14255, A0A4V1Z1K2)
  L-methionine + ATP + H2O = S-adenosyl-L-methionine + phosphate + diphosphate [RHEA:21080]

Pathway: S-adenosyl-L-methionine biosynthesis (amino-acid biosynthesis) in Nocardioides iriomotensis.
